Organism: Caldimonas thermodepolymerans. Proteins placed by automatic annotation (unreviewed entries).

Member: aconitate hydratase (EC 4.2.1.3); 2-methylisocitrate dehydratase (EC 4.2.1.99). Genes: acnB (C1702_00105, A0A2S5T8Y7)
  citrate = D-threo-isocitrate [RHEA:10336]
  (2S,3R)-3-hydroxybutane-1,2,3-tricarboxylate = 2-methyl-cis-aconitate + H2O [RHEA:17941]
Member: methylisocitrate lyase (EC 4.1.3.30). Genes: prpB (C1702_00080, A0A2S5T904)
  (2S,3R)-3-hydroxybutane-1,2,3-tricarboxylate = pyruvate + succinate [RHEA:16809]

Pathway: propanoate degradation (organic acid metabolism) in Caldimonas thermodepolymerans.
